Organism: Solanum tuberosum
Source: PotatoCyc table of 20230103 (computationally predicted pathway/genome database)

Reactions in order:
1. H2O + 3-phospho-D-glycerate => D-glycerate + phosphate (EC 3.1.3.38; location: periplasm (sensu Gram-negative Bacteria))
   no enzyme is linked to this step in the database
2. D-glycerate + NAD(P)+ => hydroxypyruvate + NAD(P)H + H+ (EC 1.1.1.81)
   enzyme: hydroxypyruvate reductase, encoded by Soltu.DM.01G032760, Soltu.DM.01G032780, Soltu.DM.01G051180, Soltu.DM.03G035370, Soltu.DM.06G020180, Soltu.DM.08G026680, Soltu.DM.08G026690, Soltu.DM.11G011980
3. L-alanine + hydroxypyruvate <=> pyruvate + L-serine (EC 2.6.1.51)
   enzyme: serine--pyruvate aminotransferase, encoded by Soltu.DM.12G001000
4. hydroxypyruvate + glycine <=> glyoxylate + L-serine (EC 2.6.1.45)
   enzyme: serine-glyoxylate aminotransferase, encoded by Soltu.DM.12G001000
   follows step 2

Genes (9): Soltu.DM.01G032760, Soltu.DM.01G032780, Soltu.DM.01G051180, Soltu.DM.03G035370, Soltu.DM.06G020180, Soltu.DM.08G026680, Soltu.DM.08G026690, Soltu.DM.11G011980, Soltu.DM.12G001000

Pathway name: L-serine biosynthesis II

Identifier: PWY-8011
Synonyms: glycerate–serine pathway
Pathway class: L-serine Biosynthesis
Linked pathways: 3-phospho-D-glycerate -> glycolysis IV
Expected taxonomic range: Viridiplantae
Expected taxonomic range: Viridiplantae
References: PMID 29593770, 10970181, 9177031, 21205613, 23098902, 13385257, 4315933

Summary (from the reference record of this pathway):
General Background L-serine biosynthesis is a major metabolic pathway in many organisms. Its end product, L-serine, is not only used in protein synthesis, but also as a precursor for the biosynthesis of glycine, cysteine, tryptophan, and phospholipids. In addition, it directly or indirectly serves as a source of one-carbon units for the biosynthesis of various compounds. Three different L-serine biosynthetic pathways operate in plants. The best studied pathway occurs in relation to photorespiration, where serine is formed from two molecules of glycine. Another pathway, which operates in plastids and forms 3-phosphooxypyruvate as an intermediate, is described in L-serine biosynthesis I. The third pathway, described here, is initiated in the cytosol and involves a (R)-glycerate intermediate. Sbout This Pathway The glycerate–serine pathway is initiated in the cytosol by the enzyme EC 3.1.3.38, 3-phosphoglycerate phosphatase (PGA phosphatase). This enzyme, which has been described in 1971 [PMID 10970181], has not been studied since and the gene encoding it is not known yet. The enzyme has a broad specificity, but 3-phospho-D-glycerate is its preferred substrate. It is confined to the cytosol and is active at low pH (optimum pH 5.9). Its activity was found high in a C4 plant (sorghum), where serine formation via the photorespiratory pathway is very limited due to a low or absent photorespiration. So far PGA phosphatase has only been reported from plants. The second step of the pathway is catalyzed by isoforms of glycerate dehydrogenase/hydroxypyruvate reductases (HPRs). Three isoforms of hydroxypyruvate reductase have been described in plants - a peroxisomal form (HPR1) [PMID 9177031], a cytosolic form (HPR2) [PMID 3548703, 3281657, 16667010, 2039466, 18952776], and a plastidal form (HPR3) [PMID 16666441, 21205613]. While the cytosolic isoform is the most relevant to this cytosolic pathway, it is not impossible that the pathway occurs under certain conditions also in the peroxisome or plastid [PMID 29593770]. Enzymes catalyzing the last step of the pathway, aminotransferases that form L-serine from hydroxypyruvate, exist in the peroxisome, cytosol and plastid [PMID 21205613]. The reaction can proceed with either L-alanine (EC 2.6.1.51, serine—pyruvate transaminase) or glycine (EC 2.6.1.45, serine—glyoxylate transaminase) as the amino group donor. The Arabidopsis enzyme AGT1, which is classified as EC 2.6.1.14, asparagine—oxo-acid transaminase, can transaminate hydroxypyruvate using L-alanine, L-asparagine, glycine and other amino acids [PMID 23098902]. While the first enzyme of the pathway has so far been described only from plants, the later steps of the pathway, resulting in the production of L-serine from (R)-glycerate, have been described from animals [PMID 13385257] and bacteria [PMID 4315933].
